Organism: Solanum tuberosum
Source: MapMan bin assignment (Mercator4 v7, UniTato)

Genes assigned to this bin (1):
- Soltu.DM.05G005310

MapMan bin: Chromatin organisation > post-translational histone modification > histone methylation > lysine methylation > class-VI histone methyltransferase activities > histone methyltransferase *(ATXR1)
Identifier: 11.3.1.1.7.1
Parent bin: Chromatin organisation > post-translational histone modification > histone methylation > lysine methylation > class-VI histone methyltransferase activities
